Pathway: Methane metabolism - Paenibacillus cellulosilyticus
KEGG pathway pcel00680
Organism: Paenibacillus cellulosilyticus (Prokaryotes > Bacteria > Bacilli > Paenibacillus)
Derived from the reference map by orthology, which does not show that the pathway is active here.
Class: Metabolism > Energy metabolism

## Formaldehyde assimilation, ribulose monophosphate pathway (module M00345, complete in this genome)
1) D-Ribulose 5-phosphate + Formaldehyde <=> D-arabino-Hex-3-ulose 6-phosphate (R05338, EC 4.1.2.43). Catalysed by 3-hexulose-6-phosphate synthase: hxlA (HUB94_23390).
2) D-arabino-Hex-3-ulose 6-phosphate <=> D-Fructose 6-phosphate (R05339, EC 5.3.1.27). Catalysed by 6-phospho-3-hexuloisomerase: hxlB (HUB94_23395).
3) D-Fructose 6-phosphate => D-Fructose 1,6-bisphosphate. ATP + D-Fructose 6-phosphate <=> ADP + D-Fructose 1,6-bisphosphate (R00756, EC 2.7.1.11). Catalysed by 6-phosphofructokinase 1: pfkA (HUB94_11090).
4) D-Fructose 1,6-bisphosphate <=> D-Glyceraldehyde 3-phosphate. D-Fructose 1,6-bisphosphate <=> Glycerone phosphate + D-Glyceraldehyde 3-phosphate (R01068, EC 4.1.2.13). Catalysed by fructose-bisphosphate aldolase, class II: fba (HUB94_28365).

## Serine biosynthesis, glycerate-3P => serine (module M00020, complete in this genome)
1) 3-Phospho-D-glycerate => 3-Phosphonooxypyruvate. 3-Phospho-D-glycerate + NAD+ <=> 3-Phosphonooxypyruvate + NADH + H+ (R01513, EC 1.1.1.95). Catalysed by D-3-phosphoglycerate dehydrogenase / 2-oxoglutarate reductase: HUB94_26905, HUB94_13865.
2) 3-Phosphonooxypyruvate => O-Phospho-L-serine. O-Phospho-L-serine + 2-Oxoglutarate <=> 3-Phosphonooxypyruvate + L-Glutamate (R04173, EC 2.6.1.52). Catalysed by phosphoserine aminotransferase: serC (HUB94_21140), serC (HUB94_09750).
3) O-Phospho-L-serine => L-Serine. O-Phospho-L-serine + H2O <=> L-Serine + Orthophosphate (R00582, EC 3.1.3.3). Catalysed by phosphoserine phosphatase: HUB94_14720.

## Formaldehyde assimilation, serine pathway (module M00346, partly present)
1) Glycine => L-Serine. 5,10-Methylenetetrahydrofolate + Glycine + H2O <=> Tetrahydrofolate + L-Serine (R00945, EC 2.1.2.1). Catalysed by glycine hydroxymethyltransferase: HUB94_27395.
2) L-Serine => Hydroxypyruvate. Reaction R00588. No gene is listed for this step.
3) Hydroxypyruvate => D-Glycerate. D-Glycerate + NAD+ <=> Hydroxypyruvate + NADH + H+ (R01388, EC 1.1.1.29). Catalysed by glycerate dehydrogenase: HUB94_19430.
4) D-Glycerate => 2-Phospho-D-glycerate. Reaction R08572. No gene is listed for this step.
5) 2-Phospho-D-glycerate <=> Phosphoenolpyruvate. 2-Phospho-D-glycerate <=> Phosphoenolpyruvate + H2O (R00658, EC 4.2.1.11). Catalysed by enolase 1/2/3: eno (HUB94_03750).
6) Phosphoenolpyruvate => Oxaloacetate. Orthophosphate + Oxaloacetate <=> H2O + Phosphoenolpyruvate + CO2 (R00345, EC 4.1.1.31). Catalysed by phosphoenolpyruvate carboxylase: ppc (HUB94_26075).
7) Oxaloacetate => (S)-Malate. (S)-Malate + NAD+ <=> Oxaloacetate + NADH + H+ (R00342, EC 1.1.1.37). Catalysed by malate dehydrogenase: mdh (HUB94_19780).
8) (S)-Malate => L-Malyl-CoA. Reaction R01256. No gene is listed for this step.
9) L-Malyl-CoA => Glyoxylate. Reaction R00473. No gene is listed for this step.
10) Glyoxylate => Glycine. Reaction R00588. No gene is listed for this step.

## Further reactions
* Acetate <=> Acetyl phosphate. ATP + Acetate <=> ADP + Acetyl phosphate (R00315, EC 2.7.2.1). Catalysed by acetate kinase: HUB94_14265.
* Acetate <=> Acetyl-CoA. ATP + Acetate + CoA <=> AMP + Diphosphate + Acetyl-CoA (R00235, EC 6.2.1.1). Catalysed by acetyl-CoA synthetase: HUB94_17225, acsA (HUB94_00845).
* (2R)-O-Phospho-3-sulfolactate => (2R)-3-Sulfolactate. (2R)-O-Phospho-3-sulfolactate + H2O <=> (2R)-3-Sulfolactate + Orthophosphate (R05789, EC 3.1.3.71). Catalysed by 2-phosphosulfolactate phosphatase: HUB94_13460.
* (2R)-3-Sulfolactate => 3-Sulfopyruvate. (2R)-3-Sulfolactate + NAD+ <=> 3-Sulfopyruvate + NADH + H+ (R07136, EC 1.1.1.37). Catalysed by malate dehydrogenase: mdh.
* D-Fructose 1,6-bisphosphate => D-Fructose 6-phosphate. D-Fructose 1,6-bisphosphate + H2O <=> D-Fructose 6-phosphate + Orthophosphate (R00762, EC 3.1.3.11). Catalysed by fructose-1,6-bisphosphatase II: glpX (HUB94_22590).
* L-Serine => 5,10-Methylenetetrahydromethanopterin. L-Serine + 5,6,7,8-Tetrahydromethanopterin <=> 5,10-Methylenetetrahydromethanopterin + Glycine + H2O (R09099, EC 2.1.2.1). Catalysed by glycine hydroxymethyltransferase: HUB94_27395.
* 2-Phospho-D-glycerate <=> 3-Phospho-D-glycerate (R01518, EC 5.4.2.11, 5.4.2.12). Catalysed by 2,3-bisphosphoglycerate-dependent phosphoglycerate mutase: HUB94_04745, gpmA (HUB94_10255), HUB94_11580; 2,3-bisphosphoglycerate-independent phosphoglycerate mutase: HUB94_03745; 2,3-bisphosphoglycerate-dependent phosphoglycerate mutase: HUB94_21625.
* S-(Hydroxymethyl)glutathione => S-Formylglutathione. S-(Hydroxymethyl)glutathione + NAD+ <=> S-Formylglutathione + NADH + H+ (R06983, EC 1.1.1.284). Catalysed by S-(hydroxymethyl)glutathione dehydrogenase / alcohol dehydrogenase: HUB94_21000.

## Modules complete in this genome
* Serine biosynthesis, glycerate-3P => serine (M00020)
* Formaldehyde assimilation, ribulose monophosphate pathway (M00345)
